A KEGG organism pathway
Organism: Blautia argi (Prokaryotes > Bacteria > Clostridia > Blautia)
Derived from the reference map by orthology, which does not show that the pathway is active here.

[Reaction sequence 1]
Step 1: L-Serine => O-Acetyl-L-serine. L-Serine + Acetyl-CoA <=> O-Acetyl-L-serine + CoA (R00586, EC 2.3.1.30). Catalysed by serine O-acetyltransferase: cysE (DQQ01_05355).
Step 2: O-Acetyl-L-serine + Hydrogen sulfide => L-Cysteine. O-Acetyl-L-serine + Hydrogen sulfide <=> L-Cysteine + Acetate (R00897, EC 2.5.1.47). Catalysed by cysteine synthase: cysK (DQQ01_01435).

[Further reactions]
  3'-Phosphoadenylyl sulfate => Adenylyl sulfate. 3'-Phosphoadenylyl sulfate + H2O <=> Adenylyl sulfate + Orthophosphate (R00508, EC 3.1.3.7). Catalysed by bifunctional oligoribonuclease and PAP phosphatase NrnA: DQQ01_05600.
  Thiosulfate => Sulfite. Thiosulfate + Cyanide ion <=> Sulfite + Thiocyanate (R01931, EC 2.8.1.1). Catalysed by thiosulfate sulfurtransferase: DQQ01_11860.
  L-Homoserine => O-Succinyl-L-homoserine. Succinyl-CoA + L-Homoserine <=> CoA + O-Succinyl-L-homoserine (R01777, EC 2.3.1.46). Catalysed by homoserine O-succinyltransferase/O-acetyltransferase: DQQ01_04275.

[Other genes on the map]
  DQQ01_12015: taurine ABC transporter substrate-binding protein [K15553]
  DQQ01_12025: ABC transporter permease [K15554]
  DQQ01_12020: nitrate ABC transporter ATP-binding protein [K15555; EC 7.6.2.14]

This pathway is Sulfur metabolism - Blautia argi.
KEGG pathway blau00920
Class: Metabolism > Energy metabolism

[Modules complete in this genome]
  Cysteine biosynthesis, serine => cysteine (M00021)
